Organism: Solanum lycopersicum. Proteins placed by automatic annotation (unreviewed entries).

Member: serine C-palmitoyltransferase (EC 2.3.1.50). Genes: Solyc06g072320.3 (A0A3Q7GYN5)
  L-serine + hexadecanoyl-CoA + H(+) = 3-oxosphinganine + CO2 + CoA [RHEA:14761]
Other members. Genes: LOC101254177 (A0A3Q7GD77), Solyc06g030590.2 (A0A3Q7GR51), LOC101259712 (A0A3Q7J2Y6)

Pathway: sphingolipid metabolism (lipid metabolism) in Solanum lycopersicum.
